A KEGG organism pathway
Organism: Notechis scutatus (mainland tiger snake) (Eukaryotes > Animals > Reptiles > Squamata)
The steps and any description are KEGG's general ones. This genome's genes are matched to them by orthology.

Interactions and regulation (reference wiring, genes placed by orthology):
Key: -> activation, -| inhibition, => induced expression, =| repressed expression, --- binding, -+- dissociation, ..> indirect effect, -/- lost interaction, ... state change.
Erastin -| the complex of 113431027 [SLC7A11]/113432832 [SLC7A11] + SLC3A2
Sorafenib (USAN/INN) -| the complex of 113431027 [SLC7A11]/113432832 [SLC7A11] + SLC3A2
L-Glutamate -| the complex of 113431027 [SLC7A11]/113432832 [SLC7A11] + SLC3A2
Sulfasalazine (USP/INN) -| the complex of 113431027 [SLC7A11]/113432832 [SLC7A11] + SLC3A2
SLC3A2 --- 113431027 [SLC7A11]/113432832 [SLC7A11]
TP53 =| 113431027 [SLC7A11]/113432832 [SLC7A11]
RSL3 -| GPX4
Fe3+ --- TF
PCBP2 --- Fe2+
VDAC2/VDAC3 -> Hydroxyl radical/Hydrogen peroxide (indirect effect)
CYBB -> Hydroxyl radical/Hydrogen peroxide (indirect effect)
Fe3+ --- FTH1 group (FTH1, 113410754 [FTH1], 113411584 [FTH1], 113417921 [FTH1], 113418551 [FTH1], 113418553 [FTH1])
NCOA4 --- FTH1 group

Genes:
HMOX1 (113432772): heme oxygenase 1 [K00510; EC 1.14.14.18]
113410754: ferritin heavy chain A-like [K00522; EC 1.16.3.1]
113411584: ferritin heavy chain A-like [K00522; EC 1.16.3.1]
113417921: ferritin heavy chain A-like [K00522; EC 1.16.3.1]
113418551: ferritin, higher subunit-like [K00522; EC 1.16.3.1]
113418553: ferritin light chain, oocyte isoform-like [K00522; EC 1.16.3.1]
FTH1 (113424549): ferritin heavy chain [K00522; EC 1.16.3.1]
SATL1 (113416646): spermidine/spermine N(1)-acetyltransferase-like protein 1 [K00657; EC 2.3.1.57]
SAT1 (113416823): diamine acetyltransferase 1 isoform X1 [K00657; EC 2.3.1.57]
113427006: diamine acetyltransferase 2-like [K00657; EC 2.3.1.57]
113429954: diamine acetyltransferase 2-like [K00657; EC 2.3.1.57]
113431448: diamine acetyltransferase 2-like [K00657; EC 2.3.1.57]
ACSL3 (113409876): long-chain-fatty-acid--CoA ligase 3 [K01897; EC 6.2.1.3]
ACSL1 (113411856): long-chain-fatty-acid--CoA ligase 1 isoform X1 [K01897; EC 6.2.1.3]
ACSL5 (113414049): long-chain-fatty-acid--CoA ligase 5 [K01897; EC 6.2.1.3]
ACSL4 (113416613): long-chain-fatty-acid--CoA ligase 4 isoform X1 [K01897; EC 6.2.1.3]
ACSL6 (113425330): long-chain-fatty-acid--CoA ligase 6 isoform X1 [K01897; EC 6.2.1.3]
TP53 (113427879): cellular tumor antigen p53-like [K04451]
GPX4 (113429770): phospholipid hydroperoxide glutathione peroxidase [K05361; EC 1.11.1.12]
113414434: prion protein [K05634]
SLC3A2 (113426326): 4F2 cell-surface antigen heavy chain isoform X1 [K06519]
ATG7 (113420581): ubiquitin-like modifier-activating enzyme ATG7 [K08337]
ATG5 (113411517): autophagy protein 5 [K08339]
NCOA4 (113415383): nuclear receptor coactivator 4 [K09289]
STEAP3 (113410680): metalloreductase STEAP3 [K10142; EC 1.16.1.-]
MAP1LC3C (113413231): microtubule-associated proteins 1A/1B light chain 3C [K10435]
113416109: microtubule-associated proteins 1A/1B light chain 3C-like [K10435]
MAP1LC3A (113421359): microtubule-associated proteins 1A/1B light chain 3A [K10435]
MAP1LC3B (113424548): microtubule-associated proteins 1A/1B light chain 3B [K10435]
GCLC (113410612): glutamate--cysteine ligase catalytic subunit [K11204; EC 6.3.2.2]
GCLM (113414784): glutamate--cysteine ligase regulatory subunit [K11205]
PCBP2 (113418429): poly(rC)-binding protein 2 [K13162]
LPCAT3 (113424520): lysophospholipid acyltransferase 5 [K13515; EC 2.3.1.23, 2.3.1.-]
CP (113410327): ceruloplasmin [K13624; EC 1.16.3.1]
113431027: cystine/glutamate transporter-like [K13869]
113432832: cystine/glutamate transporter-like [K13869]
SLC40A1 (113412411): solute carrier family 40 member 1 [K14685]
SLC39A8 (113415344): zinc transporter ZIP8 [K14714]
SLC39A14 (113420988): zinc transporter ZIP14 [K14720]
TF (113429445): transferrin [K14736]
VDAC2 (113416370): voltage-dependent anion-selective channel protein 2 [K15040]
VDAC3 (113427674): voltage-dependent anion-selective channel protein 3 isoform X1 [K15041]
SLC11A2 (113418445): natural resistance-associated macrophage protein 2 isoform X1 [K21398]
CYBB (113424468): NADPH oxidase 2 [K21421; EC 1.-.-.-]
GSS (113422863): glutathione synthetase isoform X1 [K21456; EC 6.3.2.3]

Name of this pathway: Ferroptosis - Notechis scutatus (mainland tiger snake)
KEGG pathway nss04216
Class: Cellular Processes > Cell growth and death
